Pathway: Gastric cancer - Muntiacus reevesi (Reeves' muntjac)
KEGG pathway mree05226
Organism: Muntiacus reevesi (Reeves' muntjac) (Eukaryotes > Animals > Mammals > Artiodactyla)
Projected from a reference pathway through KEGG orthologs, so not all of it need apply to this organism.
Class: Human Diseases > Cancer: specific types

Interactions and regulation (reference wiring, genes placed by orthology):
- Key: -> activation, -| inhibition, => induced expression, =| repressed expression, --- binding, -+- dissociation, ..> indirect effect, -/- lost interaction, ... state change.
- CDX2 => MUC2; CDH17; REG4; ABCB1/136170672 [ABCB1]
- CDX2 =| SHH
- WNT1 group (WNT1, WNT2B, WNT2, WNT4, WNT5B, WNT5A, WNT6, WNT7A, WNT7B, WNT8B, WNT9B, WNT9A, WNT10A, WNT10B, WNT11, WNT16) -> the complex of LRP5/LRP6 + FZD7 group (FZD7, FZD1, FZD2, FZD3, FZD4, FZD8, FZD5, FZD6, FZD10, FZD9)
- FZD7 group -> DVL2/DVL1/DVL3
- DVL2/DVL1/DVL3 --- FRAT2
- DVL2/DVL1/DVL3 -| GSK3B
- the complex of AXIN1/AXIN2 + APC2/APC + GSK3B -| CTNNB1 (phosphorylation)
- CTNNB1 -> TCF7 group (TCF7, TCF7L1, TCF7L2, LEF1)
- TCF7 group => MYC; CCND1
- Retinoate/9-cis-Retinoic acid -> the complex of RARB + RXRA/RXRB/RXRG (missing interaction)
- TP53 -/- CDKN1A; GADD45A/GADD45B/GADD45G; BAX; BAK1; DDB2; POLK
- EGF -> the complex of ERBB2 + EGFR
- the complex of ERBB2 + EGFR -> SHC1 group (SHC1, SHC2, SHC3, SHC4); PIK3CD group (PIK3CD, PIK3CB, PIK3CA, PIK3R1, PIK3R3, PIK3R2)
- SHC1 group -> GRB2
- GRB2 -> SOS1/SOS2
- SOS1/SOS2 -> HRAS/KRAS/NRAS
- HRAS/KRAS/NRAS -> ARAF/BRAF/RAF1
- ARAF/BRAF/RAF1 -> MAP2K1/MAP2K2 (phosphorylation)
- MAP2K1/MAP2K2 -> MAPK1/MAPK3 (phosphorylation)
- PIK3CD group -> Phosphatidylinositol-3,4,5-trisphosphate
- Phosphatidylinositol-3,4,5-trisphosphate -> AKT1/AKT2/AKT3
- AKT1/AKT2/AKT3 -> MTOR (indirect effect)
- AKT1/AKT2/AKT3 -| TP53 (phosphorylation)
- TP53 -| BCL2
- MTOR -> RPS6KB1/RPS6KB2
- TERT -> DNA
- TGFB1/TGFB2/TGFB3 -> the complex of TGFBR1 + TGFBR2
- the complex of TGFBR1 + TGFBR2 -/- SMAD2/SMAD3
- SMAD2/SMAD3 --- SMAD4
- SMAD2/SMAD3 => CDKN2B; CDKN1A (missing interaction)
- CDKN1B -| the complex of CCNE2/CCNE1 + CDK2 (missing interaction)
- the complex of CCNE2/CCNE1 + CDK2 phosphorylates RB1
- RB1 -+- E2F1/E2F2/E2F3
- CDH1 --- CTNNA1/CTNNA3/CTNNA2; JUP
- CDH1 --- CTNNB1 (missing interaction)
- HGF -> MET
- MET -> GRB2; GAB1
- GAB1 -> PIK3CD group
- AKT1/AKT2/AKT3 -| GSK3B
- FGF1 group (FGF1, FGF2, FGF9, FGF18, FGF10, FGF5, FGF16, FGF8, FGF6, FGF22, FGF3, FGF4, FGF7, FGF17, FGF20, FGF21, FGF23) -> FGFR2
- FGFR2 -> GRB2; GAB1
- TERT -> DNA
- TP53 => CDKN1A; GADD45A/GADD45B/GADD45G; BAX; BAK1; DDB2; POLK (missing interaction)

Genes:
- WNT2B (136147521): wingless-type MMTV integration site family, member 2 [K00182]
- WNT2 (136170624): wingless-type MMTV integration site family, member 2 [K00182]
- WNT4 (136163075): wingless-type MMTV integration site family, member 4 [K00408]
- WNT5B (136160245): wingless-type MMTV integration site family, member 5 [K00444]
- WNT5A (136166737): wingless-type MMTV integration site family, member 5 [K00444]
- WNT6 (136163213): wingless-type MMTV integration site family, member 6 [K00445]
- WNT7A (136167875): wingless-type MMTV integration site family, member 7 [K00572]
- WNT7B (136175081): wingless-type MMTV integration site family, member 7 [K00572]
- WNT8B (136159028): protein Wnt-8b [K00714]
- PIK3CD (136168397): phosphatidylinositol-4,5-bisphosphate 3-kinase catalytic subunit alpha/beta/delta [K00922; EC 2.7.1.153]
- PIK3CB (136173277): phosphatidylinositol-4,5-bisphosphate 3-kinase catalytic subunit alpha/beta/delta [K00922; EC 2.7.1.153]
- PIK3CA (136173768): phosphatidylinositol-4,5-bisphosphate 3-kinase catalytic subunit alpha/beta/delta [K00922; EC 2.7.1.153]
- WNT9B (136149325): wingless-type MMTV integration site family, member 9 [K01064]
- WNT9A (136155513): wingless-type MMTV integration site family, member 9 [K01064]
- WNT10A (136163212): wingless-type MMTV integration site family, member 10 [K01357]
- WNT10B (136166092): wingless-type MMTV integration site family, member 10 [K01357]
- WNT11 (136174832): wingless-type MMTV integration site family, member 11 [K01384]
- WNT16 (136170518): wingless-type MMTV integration site family, member 16 [K01558]
- APC2 (136156085): adenomatosis polyposis coli protein [K02085]
- APC (136172340): adenomatosis polyposis coli protein [K02085]
- CTNNB1 (136166600): catenin beta 1 [K02105]
- AXIN1 (136160367): axin 1 [K02157]
- BAX (136158867): apoptosis regulator BAX [K02159]
- BCL2 (136166516): apoptosis regulator Bcl-2 [K02161]
- CDK2 (136167359): cyclin-dependent kinase 2 [K02206; EC 2.7.11.22]
- FZD2 (136149161): frizzled 2 [K02235]
- FZD3 (136148310): frizzled 3 [K02329]
- DVL2 (136150048): segment polarity protein dishevelled [K02353]
- DVL1 (136168472): segment polarity protein dishevelled [K02353]
- DVL3 (136173255): segment polarity protein dishevelled [K02353]
- FZD4 (136169103): frizzled 4 [K02354]
- FZD8 (136159187): frizzled 5/8 [K02375]
- FZD5 (136164959): frizzled 5/8 [K02375]
- FZD6 (136145078): frizzled 6 [K02376]
- FZD7 (136164992): frizzled 1/7 [K02432]
- FZD1 (136170421): frizzled 1/7 [K02432]
- TCF7 (136167824): transcription factor 7 [K02620]
- PIK3R1 (136146704): phosphoinositide-3-kinase regulatory subunit alpha/beta/delta [K02649]
- PIK3R3 (136152603): phosphoinositide-3-kinase regulatory subunit alpha/beta/delta [K02649]
- PIK3R2 (136155561): phosphoinositide-3-kinase regulatory subunit alpha/beta/delta [K02649]
- HRAS (136168910): (RefSeq) GTPase HRas isoform X1 [K02833]
- FZD10 (136145989): frizzled 9/10 [K02842]
- FZD9 (136158574): frizzled 9/10 [K02842]
- LRP5 (136169817): low density lipoprotein receptor-related protein 5/6 [K03068]
- LRP6 (136172059): low density lipoprotein receptor-related protein 5/6 [K03068]
- GSK3B (136173713): glycogen synthase kinase 3 beta [K03083; EC 2.7.11.26]
- FRAT2 (136160015): frequently rearranged in advanced T-cell lymphomas 2 [K03096]
- SOS1 (136164449): son of sevenless [K03099]
- SOS2 (136171844): son of sevenless [K03099]
- WNT1 (136166091): wingless-type MMTV integration site family, member 1 [K03209]
- POLK (136172008): DNA polymerase kappa [K03511; EC 2.7.7.7]
- EGF (136147868): epidermal growth factor [K04357]
- FGF9 (136144215): fibroblast growth factor [K04358]
- FGF18 (136146509): fibroblast growth factor [K04358]
- FGF10 (136146534): fibroblast growth factor [K04358]
- FGF5 (136152990): fibroblast growth factor [K04358]
- FGF16 (136153784): fibroblast growth factor [K04358]
- FGF8 (136158287): fibroblast growth factor [K04358]
- FGF6 (136160159): fibroblast growth factor [K04358]
- FGF22 (136167665): fibroblast growth factor [K04358]
- FGF3 (136169485): fibroblast growth factor [K04358]
- FGF4 (136169831): fibroblast growth factor [K04358]
- FGF7 (136172215): fibroblast growth factor [K04358]
- FGF17 (136176428): fibroblast growth factor [K04358]
- FGF20 (136176901): fibroblast growth factor [K04358]
- EGFR (136166522): (RefSeq) epidermal growth factor receptor [K04361; EC 2.7.10.1]
- GRB2 (136149081): growth factor receptor-bound protein 2 [K04364]
- BRAF (136170752): B-Raf proto-oncogene serine/threonine-protein kinase [K04365; EC 2.7.11.1]
- RAF1 (136166927): RAF proto-oncogene serine/threonine-protein kinase [K04366; EC 2.7.11.1]
- MAP2K1 (136172493): mitogen-activated protein kinase kinase 1 [K04368; EC 2.7.12.2]
- MAP2K2 (136155856): mitogen-activated protein kinase kinase 2 [K04369; EC 2.7.12.2]
- MAPK1 (136145840): (RefSeq) mitogen-activated protein kinase 1 isoform X1 [K04371; EC 2.7.11.24]
- MAPK3 (136160648): (RefSeq) mitogen-activated protein kinase 3 [K04371; EC 2.7.11.24]
- MYC (136145030): Myc proto-oncogene protein [K04377]
- AXIN2 (136148963): axin 2 [K04385]
- TGFBR2 (136166538): TGF-beta receptor type-2 [K04388; EC 2.7.11.30]
- GADD45A (136163795): growth arrest and DNA-damage-inducible protein [K04402]
- GADD45B (136166980): growth arrest and DNA-damage-inducible protein [K04402]
- GADD45G (136176806): growth arrest and DNA-damage-inducible protein [K04402]
- TP53 (136149830): tumor protein p53 [K04451]
- AKT1 (136147120): RAC serine/threonine-protein kinase [K04456; EC 2.7.11.1]
- AKT2 (136161334): RAC serine/threonine-protein kinase [K04456; EC 2.7.11.1]
- AKT3 (136168320): RAC serine/threonine-protein kinase [K04456; EC 2.7.11.1]
- TCF7L1 (136162844): transcription factor 7-like 1 [K04490]
- TCF7L2 (136160134): transcription factor 7-like 2 [K04491]
- LEF1 (136147821): lymphoid enhancer-binding factor 1 [K04492]
- SMAD2 (136166452): mothers against decapentaplegic homolog 2 [K04500]
- SMAD4 (136166473): mothers against decapentaplegic homolog 4 [K04501]
- CCND1 (136169829): G1/S-specific cyclin-D1 [K04503]
- TGFBR1 (136148701): TGF-beta receptor type-1 [K04674; EC 2.7.11.30]
- CDKN2B (136148670): cyclin-dependent kinase inhibitor 2B [K04685]
- RPS6KB1 (136149127): ribosomal protein S6 kinase beta [K04688; EC 2.7.11.1]
- RPS6KB2 (136169799): ribosomal protein S6 kinase beta [K04688; EC 2.7.11.1]
- ERBB2 (136148934): (RefSeq) receptor tyrosine-protein kinase erbB-2 [K05083; EC 2.7.10.1]
- FGFR2 (136160174): fibroblast growth factor receptor 2 [K05093; EC 2.7.10.1]
- MET (136171193): proto-oncogene tyrosine-protein kinase Met [K05099; EC 2.7.10.1]
- HGF (136170686): hepatocyte growth factor [K05460]
- ABCB1 (136170457): (RefSeq) ATP-dependent translocase ABCB1 isoform X1 [K05658; EC 7.6.2.2]
- 136170672: LOW QUALITY PROTEIN: ATP-dependent translocase ABCB1-like [K05658; EC 7.6.2.2]
- CDH1 (136161108): cadherin 1, type 1, E-cadherin [K05689]
- CTNNA1 (136156158): catenin alpha [K05691]
- CTNNA3 (136158099): catenin alpha [K05691]
- CTNNA2 (136162833): catenin alpha [K05691]
- SHC1 (136145023): SHC-transforming protein 1 [K06279]
- RB1 (136144444): retinoblastoma-associated protein [K06618]
- E2F3 (136151638): transcription factor E2F3 [K06620]
- CDKN1B (136171980): cyclin-dependent kinase inhibitor 1B [K06624]
- CDKN1A (136151340): cyclin-dependent kinase inhibitor 1A [K06625]
- CCNE2 (136144655): G1/S-specific cyclin-E1 [K06626]
- CCNE1 (136158740): G1/S-specific cyclin-E1 [K06626]
- CDH17 (136144880): cadherin 17, LI cadherin [K06811]
- MTOR (136168380): serine/threonine-protein kinase mTOR [K07203; EC 2.7.11.1]
- KRAS (136171512): GTPase KRas [K07827]
- NRAS (136147215): (RefSeq) GTPase NRas [K07828]
- RXRA (136163616): retinoid X receptor alpha [K08524]
- RXRB (136151058): retinoid X receptor beta [K08525]
- RXRG (136160761): retinoid X receptor gamma [K08526]
- RARB (136176785): retinoic acid receptor beta [K08528]
- MLH1 (136166562): DNA mismatch repair protein MLH1 [K08734]
- ARAF (136153244): A-Raf proto-oncogene serine/threonine-protein kinase [K08845; EC 2.7.11.1]
- E2F2 (136163089): transcription factor E2F2 [K09389]
- GAB1 (136145767): GRB2-associated-binding protein 1 [K09593]
- JUP (136149341): (RefSeq) junction plakoglobin [K10056]
- DDB2 (136174290): DNA damage-binding protein 2 [K10140]
- MUC2 (136168904): mucin-2 [K10955]
- TERT (136146543): telomerase reverse transcriptase [K11126; EC 2.7.7.49]
- SHH (136171109): sonic hedgehog [K11988]
- TGFB1 (136161363): transforming growth factor beta-1 [K13375]
- TGFB2 (136169988): transforming growth factor beta-2 [K13376]
- TGFB3 (136171685): transforming growth factor beta-3 [K13377]
- BAK1 (136151675): Bcl-2 homologous antagonist/killer [K14021]
- SHC2 (136167630): SHC-transforming protein 2 [K17447]
- SHC3 (136176762): SHC-transforming protein 3 [K17448]
- SHC4 (136171655): SHC-transforming protein 4 [K17449]
- E2F1 (136157979): transcription factor E2F1 [K17454]
- FGF1 (136156240): fibroblast growth factor 1 [K18496]
- FGF2 (136146144): fibroblast growth factor 2 [K18497]
- CDX2 (136144498): homeobox protein CDX2 [K22234]
- REG4 (136162597): regenerating islet-derived protein 4 [K22244]
- FGF23 (136168885): fibroblast growth factor 23 [K22428]
- FGF21 (136158866): fibroblast growth factor 21 [K22429]
- SMAD3 (136171434): mothers against decapentaplegic homolog 3 [K23605]
